Peptidoglycan recycling in Cohnella pontilimi

Class: Cell wall biogenesis. Proteins placed by automatic annotation (unreviewed entries).

Member: anhydro-N-acetylmuramic acid kinase (EC 2.7.1.170). Genes: anmK (E5161_09885, A0A4U0FC45)
  1,6-anhydro-N-acetyl-beta-muramate + ATP + H2O = N-acetyl-D-muramate 6-phosphate + ADP + H(+) [RHEA:24952]
